Tetrahydrofolate biosynthesis in Bradyrhizobium retamae

Class: Cofactor biosynthesis. Proteins placed by automatic annotation (unreviewed entries).

Sub-pathway: 2-amino-4-hydroxy-6-hydroxymethyl-7,8-dihydropteridine diphosphate from 7,8-dihydroneopterin triphosphate
Step 3 of 4: dihydroneopterin aldolase (EC 4.1.2.25). Genes: CQ13_13655 (A0A0R3M858)
  7,8-dihydroneopterin = 6-hydroxymethyl-7,8-dihydropterin + glycolaldehyde [RHEA:10540]

Sub-pathway: 7,8-dihydrofolate from 2-amino-4-hydroxy-6-hydroxymethyl-7,8-dihydropteridine diphosphate and 4-aminobenzoate
Step 1 of 2: dihydropteroate synthase (EC 2.5.1.15). Genes: CQ13_13660 (A0A0R3M7C2)
  (7,8-dihydropterin-6-yl)methyl diphosphate + 4-aminobenzoate = 7,8-dihydropteroate + diphosphate [RHEA:19949]
Step 2 of 2: tetrahydrofolate synthase (EC 6.3.2.17); dihydrofolate synthase (EC 6.3.2.12). Genes: CQ13_05645 (A0A0R3MTW3), CQ13_16390 (A0A0R3NAV8)
  (6S)-5,6,7,8-tetrahydrofolyl-(gamma-L-Glu)(n) + L-glutamate + ATP = (6S)-5,6,7,8-tetrahydrofolyl-(gamma-L-Glu)(n+1) + ADP + phosphate + H(+) [RHEA:10580]
  7,8-dihydropteroate + L-glutamate + ATP = 7,8-dihydrofolate + ADP + phosphate + H(+) [RHEA:23584]
  10-formyltetrahydrofolyl-(gamma-L-Glu)(n) + L-glutamate + ATP = 10-formyltetrahydrofolyl-(gamma-L-Glu)(n+1) + ADP + phosphate + H(+) [RHEA:51904]
  (6R)-5,10-methylenetetrahydrofolyl-(gamma-L-Glu)(n) + L-glutamate + ATP = (6R)-5,10-methylenetetrahydrofolyl-(gamma-L-Glu)(n+1) + ADP + phosphate + H(+) [RHEA:51912]

Sub-pathway: 5,6,7,8-tetrahydrofolate from 7,8-dihydrofolate
Step 1 of 1: dihydrofolate reductase (EC 1.5.1.3). Genes: CQ13_09995 (A0A0R3MMV0)
  (6S)-5,6,7,8-tetrahydrofolate + NADP(+) = 7,8-dihydrofolate + NADPH + H(+) [RHEA:15009]

Not placed at a step:
Other members. Genes: CQ13_13650 (A0A0R3MDQ0)
